Organism: Citrobacter rodentium ICC168. Proteins placed by automatic annotation (unreviewed entries).

Sub-pathway: D-xylulose 5-phosphate from L-ascorbate
Step 4 of 4: L-ribulose-5-phosphate 4-epimerase (EC 5.1.3.4). Genes: ulaF (ROD_32521, D2TN29)
  L-ribulose 5-phosphate = D-xylulose 5-phosphate [RHEA:22368]

Pathway: L-ascorbate degradation (cofactor degradation) in Citrobacter rodentium ICC168.
